Path2Models BMID000000141000: Inositol phosphate metabolism
Organism: Ostreococcus lucimarinus (strain CCE9901)
12 reactions and 11 genes.
The model assigns no subsystems; reactions are grouped by the KEGG pathway of their KEGG reaction, so a group may be only a fragment of its pathway. Arrows are two-way because the pipeline did not curate directions.

1. D-glyceraldehyde-3-phosphate aldose-ketose-isomerase, EC 5.3.1.1
   glycerone phosphate ⇌ D-glyceraldehyde 3-phosphate  (intracellular)
   Genes: OSTLU_24989 or OSTLU_36521 or OSTLU_43602

2. 1D-myo-inositol-3-phosphate lyase (isomerizing), EC 5.5.1.4
   beta-D-glucose 6-phosphate(2-) ⇌ 1D-myo-inositol 3-phosphate(2-)  (intracellular)
   Genes: OSTLU_36109

3. 1D-myo-Inositol 3-phosphate phosphohydrolase, EC 3.1.3.25
   H2O + 1D-myo-inositol 3-phosphate(2-) ⇌ myo-inositol + phosphate  (intracellular)
   Genes: OSTLU_27588 or OSTLU_38679

4. 1D-myo-Inositol 4-phosphate phosphohydrolase, EC 3.1.3.25
   H2O + 1D-myo-inositol 4-phosphate(2-) ⇌ myo-inositol + phosphate  (intracellular)
   Genes: OSTLU_27588 or OSTLU_38679

5. 1D-myo-Inositol 1-phosphate phosphohydrolase, EC 3.1.3.25
   H2O + 1D-myo-inositol 1-phosphate(2-) ⇌ myo-inositol + phosphate  (intracellular)
   Genes: OSTLU_27588 or OSTLU_38679

6. CDP-diacylglycerol:myo-inositol 3-phosphatidyltransferase, EC 2.7.8.11
   H(+) + CMP + a 1-phosphatidyl-1D-myo-inositol ⇌ myo-inositol + a CDP-diacylglycerol  (intracellular)
   Genes: OSTLU_7533

7. ATP:1-phosphatidyl-1D-myo-inositol-4-phosphate 5-phosphotransferase, EC 2.7.1.154, 2.7.1.68
   H(+) + 1-phosphatidyl-1D-myo-inositol 3,4-bisphosphate + ADP ⇌ 1-phosphatidyl-1D-myo-inositol 4-phosphate + ATP  (intracellular)
   Genes: OSTLU_850

8. ATP:1-Phosphatidyl-1D-myo-inositol 4-phosphotransferase, EC 2.7.1.67
   H(+) + 1-phosphatidyl-1D-myo-inositol 4-phosphate + ADP ⇌ ATP + a 1-phosphatidyl-1D-myo-inositol  (intracellular)
   Genes: OSTLU_40667

9. ATP:1-phosphatidyl-1D-myo-inositol 3-phosphotransferase, EC 2.7.1.137
   H(+) + 1-phosphatidyl-1D-myo-inositol 5-phosphate(3-) + ADP ⇌ ATP + a 1-phosphatidyl-1D-myo-inositol  (intracellular)
   Genes: OSTLU_34142

10. 1-Phosphatidyl-1D-myo-inositol 3-phosphate 3-phosphohydrolase, EC 3.1.3.-, 3.1.3.64
   H2O + 1-phosphatidyl-1D-myo-inositol 5-phosphate(3-) ⇌ a 1-phosphatidyl-1D-myo-inositol + phosphate  (intracellular)
   Genes: OSTLU_34142

11. Phosphatidyl-myo-inositol-4,5-bisphosphate 4-phosphohydrolase, EC 3.1.3.36, 3.1.3.64
   H2O + 1-phosphatidyl-1D-myo-inositol 3,4-bisphosphate ⇌ 1-phosphatidyl-1D-myo-inositol 4-phosphate + phosphate  (intracellular)
   Genes: OSTLU_850

12. 1-Phosphatidyl-1D-myo-inositol-4,5-bisphosphate inositoltrisphosphohydrolase, EC 3.1.4.11
   H2O + 1-phosphatidyl-1D-myo-inositol 3,4-bisphosphate ⇌ H(+) + 1D-myo-inositol 1,4,5-trisphosphate + 1,2-diacyl-sn-glycerol  (intracellular)
   Genes: OSTLU_50249